Adenosylcobalamin biosynthesis in Meiothermus granaticius NBRC 107808

Class: Cofactor biosynthesis. Proteins placed by automatic annotation (unreviewed entries).

Sub-pathway: cob(II)yrinate a,c-diamide from sirohydrochlorin (anaerobic route)
Step 10 of 10: cobyrinate a,c-diamide synthase (glutamine-hydrolyzing) (EC 6.3.5.11). Genes: cbiA_2 (Mgrana_02449, A0A399F8Q0)
  cob(II)yrinate + 2 L-glutamine + 2 ATP + 2 H2O = cob(II)yrinate a,c diamide + 2 L-glutamate + 2 ADP + 2 phosphate + 2 H(+) [RHEA:26289]

Sub-pathway: adenosylcobalamin from cob(II)yrinate a,c-diamide
Step 2 of 7: corrinoid adenosyltransferase (EC 2.5.1.17). Genes: yvqK (Mgrana_02831, A0A399F6K1)
  2 cob(II)yrinate a,c diamide + reduced [electron-transfer flavoprotein] + 2 ATP = 2 adenosylcob(III)yrinate a,c-diamide + 2 triphosphate + oxidized [electron-transfer flavoprotein] + 3 H(+) [RHEA:11528]
  2 cob(II)alamin + reduced [electron-transfer flavoprotein] + 2 ATP = 2 adenosylcob(III)alamin + 2 triphosphate + oxidized [electron-transfer flavoprotein] + 3 H(+) [RHEA:28671]
Step 5 of 7: adenosylcobinamide-phosphate guanylyltransferase (EC 2.7.7.62); adenosylcobinamide kinase (EC 2.7.1.156). Genes: cobP (Mgrana_02680, A0A399F815)
  adenosylcob(III)inamide phosphate + GTP + H(+) = adenosylcob(III)inamide-GDP + diphosphate [RHEA:22712]
  adenosylcob(III)inamide + GTP = adenosylcob(III)inamide phosphate + GDP + H(+) [RHEA:15765]
  adenosylcob(III)inamide + ATP = adenosylcob(III)inamide phosphate + ADP + H(+) [RHEA:15769]
Step 7 of 7: adenosylcobinamide-GDP ribazoletransferase (EC 2.7.8.26). Genes: cobS (Mgrana_02683, A0A399F916)
  alpha-ribazole + adenosylcob(III)inamide-GDP = adenosylcob(III)alamin + GMP + H(+) [RHEA:16049]
  alpha-ribazole 5'-phosphate + adenosylcob(III)inamide-GDP = adenosylcob(III)alamin 5'-phosphate + GMP + H(+) [RHEA:23560]

Not placed at a step:
Other members. Genes: cbiB_1 (Mgrana_02447, A0A399F4G1), cbiB_2 (Mgrana_02448, A0A399F5X2), cobQ (Mgrana_02376, A0A399F6I6), cobD_2 (Mgrana_02378, A0A399F9W3)
